5-phospho-alpha-D-ribose 1-diphosphate biosynthesis in Nocardia transvalensis

Class: Metabolic intermediate biosynthesis. Proteins placed by automatic annotation (unreviewed entries).

Sub-pathway: 5-phospho-alpha-D-ribose 1-diphosphate from D-ribose 5-phosphate (route I)
Step 1 of 1: ribose-phosphate diphosphokinase (EC 2.7.6.1). Genes: prs (BJY24_001578, A0A7W9PB10)
  D-ribose 5-phosphate + ATP = 5-phospho-alpha-D-ribose 1-diphosphate + AMP + H(+) [RHEA:15609]
